A KEGG organism pathway
Organism: Physcomitrium patens (spreading earthmoss) (Eukaryotes > Plants > other Land plants > Mosses)
Derived from the reference map by orthology, which does not show that the pathway is active here.

[Reactions]
  Succinate + Quinone => Fumarate + Hydroquinone. Quinone + Succinate <=> Hydroquinone + Fumarate (R02164, EC 1.3.5.1). Catalysed by succinate dehydrogenase (ubiquinone) flavoprotein subunit: 112278452, 112283658; succinate dehydrogenase (ubiquinone) iron-sulfur subunit: 112289680; succinate dehydrogenase (ubiquinone) cytochrome b560 subunit: sdh3 (3989115); succinate dehydrogenase (ubiquinone) subunit 4: sdh4 (3989116).
  Ubiquinone + NADH + H+ => Ubiquinol + NAD+. Ubiquinone + NADH + H+ + 4 H+ <=> Ubiquinol + NAD+ + 4 H+ (R11945, EC 7.1.1.2). Catalysed by NADH-ubiquinone oxidoreductase chain 1: nad1 (3989054); NADH-ubiquinone oxidoreductase chain 2: nad2 (3989055); NADH-ubiquinone oxidoreductase chain 3: nad3 (3989056); NADH-ubiquinone oxidoreductase chain 4: nad4 (3989057); NADH-ubiquinone oxidoreductase chain 4L: nad4L (3989058); NADH-ubiquinone oxidoreductase chain 5: nad5 (3989059); NADH-ubiquinone oxidoreductase chain 6: nad6 (3989060); NADH dehydrogenase (ubiquinone) Fe-S protein 1: 112291275, 112291282, 112296101; NADH dehydrogenase (ubiquinone) Fe-S protein 2: nad7 (3989061); NADH dehydrogenase (ubiquinone) Fe-S protein 3: nad9 (3989062); NADH dehydrogenase (ubiquinone) Fe-S protein 7: 112292476, 112292590; NADH dehydrogenase (ubiquinone) Fe-S protein 8: 112286268, 112292672; NADH dehydrogenase (ubiquinone) flavoprotein 1: 112281950, 112289393; NADH dehydrogenase (ubiquinone) flavoprotein 2: 112278814, 112290975; NAD(P)H-quinone oxidoreductase subunit 1: ndhA (2546729); NAD(P)H-quinone oxidoreductase subunit 2: ndhB (2546809); NAD(P)H-quinone oxidoreductase subunit 3: ndhC (2546805); NAD(P)H-quinone oxidoreductase subunit 4: ndhD (2546706); NAD(P)H-quinone oxidoreductase subunit 4L: ndhE (2546802); NAD(P)H-quinone oxidoreductase subunit 5: ndhF (2546803); NAD(P)H-quinone oxidoreductase subunit 6: ndhG (2546756); NAD(P)H-quinone oxidoreductase subunit H: ndhH (2546731); NAD(P)H-quinone oxidoreductase subunit I: ndhI (2546735); NAD(P)H-quinone oxidoreductase subunit J: ndhJ (2546732); NAD(P)H-quinone oxidoreductase subunit K: ndhK (2546794).
  Ubiquinone + Succinate <=> Ubiquinol + Fumarate (R13223, EC 1.3.5.1). Catalysed by succinate dehydrogenase (ubiquinone) flavoprotein subunit: 112278452, 112283658; succinate dehydrogenase (ubiquinone) iron-sulfur subunit: 112289680.

[Other genes on the map]
  112276645: NADH dehydrogenase [ubiquinone] iron-sulfur protein 4, mitochondrial-like [K03937]
  112285385: NADH dehydrogenase [ubiquinone] iron-sulfur protein 4, mitochondrial-like isoform X1 [K03937]
  112289451: NADH dehydrogenase [ubiquinone] iron-sulfur protein 4, mitochondrial-like [K03937]
  112285111: NADH dehydrogenase [ubiquinone] iron-sulfur protein 5-B-like [K03938]
  112288627: NADH dehydrogenase [ubiquinone] iron-sulfur protein 5-B-like [K03938]
  112276087: NADH dehydrogenase [ubiquinone] iron-sulfur protein 6, mitochondrial-like [K03939]
  112276390: NADH dehydrogenase [ubiquinone] iron-sulfur protein 6, mitochondrial-like [K03939]
  112272942: NADH dehydrogenase [ubiquinone] 1 alpha subcomplex subunit 2-like [K03946]
  112276106: NADH dehydrogenase [ubiquinone] 1 alpha subcomplex subunit 2-like [K03946]
  112282232: probable NADH dehydrogenase [ubiquinone] 1 alpha subcomplex subunit 5, mitochondrial [K03949]
  112286554: NADH dehydrogenase [ubiquinone] 1 alpha subcomplex subunit 6-like [K03950]
  112293162: NADH dehydrogenase [ubiquinone] 1 alpha subcomplex subunit 6-like [K03950]
  112280576: NADH dehydrogenase [ubiquinone] 1 alpha subcomplex subunit 8-A-like [K03952]
  112280928: NADH dehydrogenase [ubiquinone] 1 alpha subcomplex subunit 8-A-like [K03952]
  112287327: NADH dehydrogenase [ubiquinone] 1 alpha subcomplex subunit 8-A-like [K03952]
  112291441: NADH dehydrogenase [ubiquinone] 1 alpha subcomplex subunit 9, mitochondrial-like [K03953]
  112273053: acyl carrier protein 2, mitochondrial-like [K03955]
  112275974: acyl carrier protein 2, mitochondrial-like [K03955]
  112276321: uncharacterized protein LOC112276321 [K03955]
  112276355: acyl carrier protein 2, mitochondrial-like [K03955]
  112290841: uncharacterized protein LOC112290841 [K03955]
  112293094: probable NADH dehydrogenase [ubiquinone] 1 alpha subcomplex subunit 12 [K11352]
  112282542: NADH dehydrogenase [ubiquinone] 1 alpha subcomplex subunit 13-B-like [K11353]
  112293842: NADH dehydrogenase [ubiquinone] 1 alpha subcomplex subunit 13-B-like [K11353]
  112287421: NADH dehydrogenase [ubiquinone] 1 beta subcomplex subunit 7-like [K03963]
  112283487: NADH dehydrogenase [ubiquinone] 1 beta subcomplex subunit 9-like isoform X1 [K03965]
  112287136: NADH dehydrogenase [ubiquinone] 1 beta subcomplex subunit 10-B-like [K03966]
  112287645: internal alternative NAD(P)H-ubiquinone oxidoreductase A1, mitochondrial-like [K03885; EC 1.6.5.9]
  112275620: external alternative NAD(P)H-ubiquinone oxidoreductase B1, mitochondrial-like [K03885; EC 1.6.5.9]
  112286133: internal alternative NAD(P)H-ubiquinone oxidoreductase A1, mitochondrial-like [K03885; EC 1.6.5.9]
  112294572: external alternative NAD(P)H-ubiquinone oxidoreductase B3, mitochondrial-like [K03885; EC 1.6.5.9]
  112291329: external alternative NAD(P)H-ubiquinone oxidoreductase B2, mitochondrial-like [K03885; EC 1.6.5.9]
  112273700: cytochrome b-c1 complex subunit Rieske-4, mitochondrial-like [K00411; EC 7.1.1.8]
  112276141: cytochrome b-c1 complex subunit Rieske-4, mitochondrial-like [K00411; EC 7.1.1.8]
  112286142: cytochrome b-c1 complex subunit Rieske-4, mitochondrial-like [K00411; EC 7.1.1.8]
  112289440: cytochrome b-c1 complex subunit Rieske-4, mitochondrial-like isoform X1 [K00411; EC 7.1.1.8]
  cob (3989050): cytochrome b [K00412]
  112285102: cytochrome c1-2, heme protein, mitochondrial-like [K00413]
  112288855: cytochrome c1-2, heme protein, mitochondrial-like [K00413]
  112288288: cytochrome c1-2, heme protein, mitochondrial-like isoform X1 [K00413]
  112288157: cytochrome c1-2, heme protein, mitochondrial-like [K00413]
  112277673: histone H3.v1-like [K00416]
  112277698: cytochrome b-c1 complex subunit 6-like [K00416]
  112295799: cytochrome b-c1 complex subunit 6-like isoform X1 [K00416]
  112277179: cytochrome b-c1 complex subunit 7-2-like [K00417]
  112283252: cytochrome b-c1 complex subunit 7-2-like isoform X1 [K00417]
  112287703: cytochrome b-c1 complex subunit 7-2-like [K00417]
  112284414: cytochrome b-c1 complex subunit 9-like [K00419]
  112289007: cytochrome b-c1 complex subunit 9-like [K00419]
  112291787: protoheme IX farnesyltransferase, mitochondrial-like [K02257; EC 2.5.1.141]
  cox3 (3989053): cytochrome oxidase subunit 3 [K02262]
  cox1 (3989051): cytochrome c oxidase subunit 1 [K02256; EC 7.1.1.9]
  cox2 (3989052): cytochrome oxidase subunit 2 [K02261]
  112274685: cytochrome c oxidase subunit 5b-1, mitochondrial-like [K02265]
  112296098: cytochrome c oxidase subunit 5b-1, mitochondrial-like [K02265]
  112282306: cytochrome c oxidase subunit 6a, mitochondrial-like [K02266]
  112283322: cytochrome c oxidase subunit 6a, mitochondrial-like isoform X1 [K02266]
  112290719: uncharacterized protein LOC112290719 isoform X1 [K02266]
  112276990: cytochrome c oxidase subunit 6b-1-like [K02267]
  112281198: cytochrome c oxidase subunit 6b-2-like isoform X1 [K02267]
  112293178: cytochrome c oxidase assembly protein COX11, mitochondrial-like [K02258]
  112285177: cytochrome c oxidase assembly protein COX15-like [K02259; EC 1.17.99.9]
  112292207: cytochrome c oxidase copper chaperone 1-like [K02260]
  112274849: cytochrome c [K08738]
  112274938: cytochrome c-1-like [K08738]
  112284250: cytochrome c-like [K08738]
  112295825: cytochrome c-like [K08738]
  atpA (2546698): ATP synthase CF1 alpha subunit [K02111; EC 7.1.2.2, 7.2.2.1]
  atpB (2546734): ATP synthase CF1 beta subunit [K02112; EC 7.1.2.2, 7.2.2.1]
  112281398: ATP synthase gamma chain 1, chloroplastic-like [K02115]
  112286006: ATP synthase gamma chain 1, chloroplastic-like [K02115]
  112289867: ATP synthase gamma chain 1, chloroplastic-like [K02115]
  112275884: ATP synthase subunit delta, chloroplastic-like [K02113]
  112275487: ATP synthase subunit delta, chloroplastic-like [K02113]
  112276635: ATP synthase subunit delta, chloroplastic-like [K02113]
  atpE (2546801): ATP synthase CF1 epsilon subunit [K02114]
  atpI (2546806): ATP synthase CF0 A subunit [K02108]
  112282925: ATP synthase subunit b', chloroplastic-like [K02109]
  atp8 (3989096): ATPase subunit 8 [K02109]
  atpF (2546752): ATP synthase CF0 B subunit [K02109]
  atpH (2546804): ATP synthase CF0 C subunit [K02110]
  atp1 (3989093): ATP synthase F1 subunit alpha [K02132]
  112282241: ATP synthase subunit beta, mitochondrial-like [K02133; EC 7.1.2.2]
  112282384: ATP synthase subunit beta, mitochondrial-like [K02133; EC 7.1.2.2]
  112283663: ATP synthase subunit beta, mitochondrial-like [K02133; EC 7.1.2.2]
  112272664: ATP synthase subunit gamma, mitochondrial-like [K02136]
  112272675: ATP synthase subunit gamma, mitochondrial-like isoform X1 [K02136]
  112274219: ATP synthase subunit gamma, mitochondrial-like [K02136]
  112295091: ATP synthase subunit gamma, mitochondrial-like [K02136]
  112277994: ATP synthase subunit delta', mitochondrial-like [K02134]
  112281915: ATP synthase subunit delta', mitochondrial-like [K02134]
  112290396: ATP synthase subunit delta', mitochondrial-like [K02134]
  112283598: ATP synthase subunit epsilon, mitochondrial-like [K02135]
  112288354: ATP synthase subunit epsilon, mitochondrial-like [K02135]
  112295391: ATP synthase subunit epsilon, mitochondrial-like [K02135]
  112274135: ATP synthase subunit O, mitochondrial-like [K02137]
  112274244: ATP synthase subunit O, mitochondrial-like [K02137]
  112288424: ATP synthase subunit O, mitochondrial-like [K02137]
  atp6 (3989095): ATP synthase F0 subunit 6 [K02126]
  atp9 (3989097): ATP synthase F0 subunit 9 [K02128]
  112273418: ATP synthase subunit d, mitochondrial-like [K02138]
  112273421: ATP synthase subunit d, mitochondrial-like [K02138]
  112276530: ATP synthase subunit d, mitochondrial-like [K02138]
  112285175: uncharacterized protein LOC112285175 [K02140]
  112294902: uncharacterized protein LOC112294902 [K02140]
  112273461: V-type proton ATPase catalytic subunit A isoform X1 [K02145; EC 7.1.2.2]
  112275512: V-type proton ATPase catalytic subunit A-like [K02145; EC 7.1.2.2]
  112285688: V-type proton ATPase catalytic subunit A [K02145; EC 7.1.2.2]
  112274087: V-type proton ATPase subunit B 2 [K02147]
  112275196: V-type proton ATPase subunit B3 [K02147]
  112295585: V-type proton ATPase subunit B 2 [K02147]
  112287086: V-type proton ATPase subunit C-like isoform X1 [K02148]
  112290179: V-type proton ATPase subunit C-like [K02148]
  112278278: V-type proton ATPase subunit D-like [K02149]
  112278289: mucin-5AC-like [K02149]
  112283595: V-type proton ATPase subunit D-like [K02149]
  112274775: V-type proton ATPase subunit E-like [K02150]
  112278631: V-type proton ATPase subunit E-like [K02150]
  112278632: V-type proton ATPase subunit E-like [K02150]
  112291357: V-type proton ATPase subunit E-like isoform X1 [K02150]
  112294396: V-type proton ATPase subunit E-like [K02150]
  112277194: V-type proton ATPase subunit F-like [K02151]
  112283129: V-type proton ATPase subunit F-like [K02151]
  112286351: V-type proton ATPase subunit G 1-like [K02152]
  112287414: probable V-type proton ATPase subunit H [K02144]
  112291446: probable V-type proton ATPase subunit H isoform X1 [K02144]
  112281677: V-type proton ATPase subunit a3-like isoform X1 [K02154]
  112280509: V-type proton ATPase subunit a3-like isoform X1 [K02154]
  112277881: V-type proton ATPase subunit a3-like [K02154]
  112280977: V-type proton ATPase subunit a3-like isoform X1 [K02154]
  112290646: V-type proton ATPase subunit a3-like isoform X1 [K02154]
  112279422: V-type proton ATPase 16 kDa proteolipid subunit [K02155]
  112282720: V-type proton ATPase 16 kDa proteolipid subunit [K02155]
  112284254: V-type proton ATPase 16 kDa proteolipid subunit [K02155]
  112286465: V-type proton ATPase 16 kDa proteolipid subunit-like [K02155]
  112292704: V-type proton ATPase 16 kDa proteolipid subunit [K02155]
  112280020: V-type proton ATPase subunit c''2-like [K03661]
  112281862: V-type proton ATPase subunit c''2-like [K03661]
  112285405: V-type proton ATPase subunit c''2-like [K03661]
  112289174: V-type proton ATPase subunit c''2-like [K03661]
  112272923: V-type proton ATPase subunit d2 [K02146]
  112286109: V-type proton ATPase subunit e1-like [K02153]
  112288763: V-type proton ATPase subunit e1-like [K02153]
  112275718: plasma membrane ATPase-like isoform X1 [K01535; EC 7.1.2.1]
  112280191: plasma membrane ATPase-like [K01535; EC 7.1.2.1]
  112280278: plasma membrane ATPase-like [K01535; EC 7.1.2.1]
  112277771: plasma membrane ATPase 4-like isoform X1 [K01535; EC 7.1.2.1]
  112290448: plasma membrane ATPase-like [K01535; EC 7.1.2.1]
  112289376: ATPase 11, plasma membrane-type-like [K01535; EC 7.1.2.1]
  112286501: plasma membrane ATPase-like [K01535; EC 7.1.2.1]
  112279846: soluble inorganic pyrophosphatase 1-like [K01507; EC 3.6.1.1]
  112280137: soluble inorganic pyrophosphatase PPA1-like isoform X1 [K01507; EC 3.6.1.1]
  112282889: soluble inorganic pyrophosphatase 6, chloroplastic-like [K01507; EC 3.6.1.1]
  112280235: soluble inorganic pyrophosphatase 1-like [K01507; EC 3.6.1.1]
  112283221: soluble inorganic pyrophosphatase 6, chloroplastic-like [K01507; EC 3.6.1.1]
  112289441: soluble inorganic pyrophosphatase 1-like isoform X1 [K01507; EC 3.6.1.1]
  112290549: soluble inorganic pyrophosphatase PPA1 isoform X1 [K01507; EC 3.6.1.1]

This pathway is Oxidative phosphorylation - Physcomitrium patens (spreading earthmoss).
KEGG pathway ppp00190
Class: Metabolism > Energy metabolism

[Modules complete in this genome]
  NADH:ubiquinone oxidoreductase, mitochondria (M00142)
  NADH dehydrogenase (ubiquinone) Fe-S protein/flavoprotein complex, mitochondria (M00143)
  NAD(P)H:quinone oxidoreductase, chloroplasts and cyanobacteria (M00145)
  Succinate dehydrogenase (ubiquinone) (M00148)
  Cytochrome bc1 complex respiratory unit (M00151)
  F-type ATPase, prokaryotes and chloroplasts (M00157)
